MapMan bin: DNA damage response > DNA damage sensing and signalling > DNA damage checkpoint activation > 9-1-1 complex recruiting factor (RAD17)
Species: Physcomitrium patens
Database: MapMan bin assignment (PLAZA 5.0)
Identifier: 14.1.3.3
Parent bin: DNA damage response > DNA damage sensing and signalling > DNA damage checkpoint activation

Genes assigned to this bin (1):
- LOC112286178 (cell cycle checkpoint protein RAD17)
